A KEGG organism pathway
Organism: Oceanimonas pelagia (Prokaryotes > Bacteria > other Gammaproteobacteria > Oceanimonas)
Genes are placed on KEGG's reference pathway by orthology. The organism may not use every step.

Reaction sequence 1
Step 1: Putrescine => gamma-L-Glutamylputrescine. ATP + L-Glutamate + Putrescine <=> ADP + Orthophosphate + gamma-L-Glutamylputrescine (R07414, EC 6.3.1.11). Catalysed by gamma-glutamylputrescine synthase: PU634_02240.
Step 2: gamma-L-Glutamylputrescine => gamma-Glutamyl-gamma-aminobutyraldehyde. gamma-L-Glutamylputrescine + H2O + Oxygen <=> gamma-Glutamyl-gamma-aminobutyraldehyde + Ammonia + Hydrogen peroxide (R07415, EC 1.4.3.-). Catalysed by gamma-glutamylputrescine oxidase: PU634_02260, PU634_09185.
Step 3: gamma-Glutamyl-gamma-aminobutyraldehyde => 4-(L-gamma-Glutamylamino)butanoate. gamma-Glutamyl-gamma-aminobutyraldehyde + NAD+ + H2O <=> 4-(L-gamma-Glutamylamino)butanoate + NADH + H+ (R07417, EC 1.2.1.99). Catalysed by 4-(gamma-glutamylamino)butanal dehydrogenase: puuC (PU634_02255), PU634_04720. Alternatively: gamma-Glutamyl-gamma-aminobutyraldehyde + NADP+ + H2O <=> 4-(L-gamma-Glutamylamino)butanoate + NADPH + H+ (R07418, EC 1.2.1.99). Catalysed by 4-(gamma-glutamylamino)butanal dehydrogenase: puuC, PU634_04720.
Step 4: 4-(L-gamma-Glutamylamino)butanoate => 4-Aminobutanoate. 4-(L-gamma-Glutamylamino)butanoate + H2O <=> 4-Aminobutanoate + L-Glutamate (R07419, EC 3.5.1.94). Catalysed by gamma-glutamyl-gamma-aminobutyrate hydrolase: puuD (PU634_02245).

Reaction sequence 2
Step 1: L-Glutamate => L-Glutamyl 5-phosphate. ATP + L-Glutamate <=> ADP + L-Glutamyl 5-phosphate (R00239, EC 2.7.2.11). Catalysed by glutamate 5-kinase: proB (PU634_11530).
Step 2: L-Glutamyl 5-phosphate => L-Glutamate 5-semialdehyde. L-Glutamate 5-semialdehyde + Orthophosphate + NADP+ <=> L-Glutamyl 5-phosphate + NADPH + H+ (R03313, EC 1.2.1.41). Catalysed by glutamate-5-semialdehyde dehydrogenase: PU634_11525.
Step 3: L-Glutamate 5-semialdehyde <=> (S)-1-Pyrroline-5-carboxylate. L-Glutamate 5-semialdehyde <=> (S)-1-Pyrroline-5-carboxylate + H2O (R03314). Non-enzymatic.
Step 4: (S)-1-Pyrroline-5-carboxylate <=> L-Proline. L-Proline + NADP+ <=> (S)-1-Pyrroline-5-carboxylate + NADPH + H+ (R01251, EC 1.5.1.2). Catalysed by pyrroline-5-carboxylate reductase: PU634_12085, proC (PU634_07715), proC (PU634_01420).

Reaction sequence 3
Step 1: L-Proline => (S)-1-Pyrroline-5-carboxylate. L-Proline + Quinone <=> (S)-1-Pyrroline-5-carboxylate + Hydroquinone (R01253, EC 1.5.5.2). Catalysed by RHH-type transcriptional regulator, proline utilization regulon repressor / proline dehydrogenase / delta 1-pyrroline-5-carboxylate dehydrogenase: putA (PU634_03390), putA (PU634_01245).
Step 2: (S)-1-Pyrroline-5-carboxylate <=> L-Glutamate 5-semialdehyde. L-Glutamate 5-semialdehyde <=> (S)-1-Pyrroline-5-carboxylate + H2O (R03314). Non-enzymatic.
Step 3: L-Glutamate 5-semialdehyde => L-Glutamate. L-Glutamate 5-semialdehyde + NADP+ + H2O <=> L-Glutamate + NADPH + H+ (R13148, EC 1.2.1.88). Catalysed by RHH-type transcriptional regulator, proline utilization regulon repressor / proline dehydrogenase / delta 1-pyrroline-5-carboxylate dehydrogenase: putA.

Reaction sequence 4 (genes listed for only part of it)
Step 1: L-Arginine => N2-Succinyl-L-arginine. Succinyl-CoA + L-Arginine <=> CoA + N2-Succinyl-L-arginine (R00832, EC 2.3.1.109). Catalysed by arginine N-succinyltransferase: astA (PU634_02415).
Step 2: N2-Succinyl-L-arginine => N2-Succinyl-L-ornithine. N2-Succinyl-L-arginine + 2 H2O <=> N2-Succinyl-L-ornithine + CO2 + 2 Ammonia (R04189, EC 3.5.3.23). Catalysed by succinylarginine dihydrolase: astB (PU634_06365).
Step 3: N2-Succinyl-L-ornithine => N-Succinyl-L-glutamate 5-semialdehyde. Reaction R04217. No gene is listed for this step.
Step 4: N-Succinyl-L-glutamate 5-semialdehyde => N-Succinyl-L-glutamate. N-Succinyl-L-glutamate 5-semialdehyde + NAD+ + H2O <=> N-Succinyl-L-glutamate + NADH + H+ (R05049, EC 1.2.1.71). Catalysed by succinylglutamic semialdehyde dehydrogenase: astD (PU634_02420).
Step 5: N-Succinyl-L-glutamate => L-Glutamate. N-Succinyl-L-glutamate + H2O <=> L-Glutamate + Succinate (R00411, EC 3.5.1.96). Catalysed by succinylglutamate desuccinylase: astE (PU634_06305).

Further reactions
- L-Arginine => Agmatine. L-Arginine <=> Agmatine + CO2 (R00566, EC 4.1.1.19). Catalysed by arginine decarboxylase: PU634_03000; arginine decarboxylase: speA (PU634_06505).
- N4-Acetylaminobutanal => 4-Acetamidobutanoate. N4-Acetylaminobutanal + NAD+ + H2O <=> 4-Acetamidobutanoate + NADH + H+ (R05050, EC 1.2.1.3). Catalysed by aldehyde dehydrogenase (NAD+): PU634_12310, PU634_04600.
- (S)-1-Pyrroline-5-carboxylate <=> L-Proline. L-Proline + NAD+ <=> (S)-1-Pyrroline-5-carboxylate + NADH + H+ (R01248, EC 1.5.1.2). Catalysed by pyrroline-5-carboxylate reductase: PU634_12085, proC.
- Octopine => L-Arginine. Octopine + H2O + Acceptor <=> L-Arginine + Pyruvate + Reduced acceptor (R12707). Catalysed by octopine oxidase subunit A: PU634_16920; octopine oxidase subunit B: PU634_16930.
- 4-Guanidinobutanal => 4-Guanidinobutanoate. 4-Guanidinobutanal + NAD+ + H2O <=> 4-Guanidinobutanoate + NADH + H+ (R03177, EC 1.2.1.54). Catalysed by 4-guanidinobutyraldehyde dehydrogenase / NAD-dependent aldehyde dehydrogenase: PU634_00570.
- Agmatine => N-Carbamoylputrescine. Agmatine + H2O <=> N-Carbamoylputrescine + Ammonia (R01416, EC 3.5.3.12). Catalysed by agmatine deiminase: aguA (PU634_06555).
- N-Carbamoylputrescine => Putrescine. N-Carbamoylputrescine + H2O <=> Putrescine + CO2 + Ammonia (R01152, EC 3.5.1.53). Catalysed by N-carbamoylputrescine amidase: aguB (PU634_06560).
- 4-Aminobutyraldehyde => 4-Aminobutanoate. 4-Aminobutyraldehyde + NADP+ + H2O <=> 4-Aminobutanoate + NADPH + H+ (R01986, EC 1.2.1.3). Catalysed by aldehyde dehydrogenase (NAD+): PU634_12310, PU634_04600.
- 4-Aminobutyraldehyde => 4-Aminobutanoate. 4-Aminobutyraldehyde + NAD+ + H2O <=> 4-Aminobutanoate + NADH + H+ (R02549, EC 1.2.1.3, 1.2.1.-). Catalysed by aldehyde dehydrogenase (NAD+): PU634_12310, PU634_04600; 4-guanidinobutyraldehyde dehydrogenase / NAD-dependent aldehyde dehydrogenase: PU634_00570.
- Putrescine => 4-Aminobutyraldehyde. Putrescine + Pyruvate <=> 4-Aminobutyraldehyde + L-Alanine (R08714, EC 2.6.1.113). Catalysed by putrescine---pyruvate transaminase: PU634_09170, PU634_00575.
- Carboxyspermidine => Spermidine. Carboxyspermidine <=> Spermidine + CO2 (R09081, EC 4.1.1.96). Catalysed by carboxynorspermidine decarboxylase: PU634_16440.
- Creatine => Urea + Sarcosine. Creatine + H2O <=> Sarcosine + Urea (R01566, EC 3.5.3.3). Catalysed by creatinase: PU634_04290, PU634_04315.
- Creatinine <=> Creatine. Creatinine + H2O <=> Creatine (R01884, EC 3.5.2.10). Catalysed by creatinine amidohydrolase: PU634_04300.
- L-Glutamate 5-semialdehyde => L-Glutamate. L-Glutamate 5-semialdehyde + NAD+ + H2O <=> L-Glutamate + NADH + H+ (R00245, EC 1.2.1.88). Catalysed by RHH-type transcriptional regulator, proline utilization regulon repressor / proline dehydrogenase / delta 1-pyrroline-5-carboxylate dehydrogenase: putA.
- (S)-1-Pyrroline-5-carboxylate => L-Glutamate. (S)-1-Pyrroline-5-carboxylate + NAD+ + 2 H2O <=> L-Glutamate + NADH + H+ (R00707, EC 1.2.1.88). Catalysed by RHH-type transcriptional regulator, proline utilization regulon repressor / proline dehydrogenase / delta 1-pyrroline-5-carboxylate dehydrogenase: putA.
- L-1-Pyrroline-3-hydroxy-5-carboxylate => Hydroxyproline. Hydroxyproline + NAD+ <=> L-1-Pyrroline-3-hydroxy-5-carboxylate + NADH + H+ (R03291, EC 1.5.1.2). Catalysed by pyrroline-5-carboxylate reductase: PU634_12085, proC.
- L-1-Pyrroline-3-hydroxy-5-carboxylate => Hydroxyproline. Hydroxyproline + NADP+ <=> L-1-Pyrroline-3-hydroxy-5-carboxylate + NADPH + H+ (R03293, EC 1.5.1.2). Catalysed by pyrroline-5-carboxylate reductase: PU634_12085, proC.
- L-4-Hydroxyglutamate semialdehyde => L-erythro-4-Hydroxyglutamate. L-erythro-4-Hydroxyglutamate + NADH + H+ <=> L-4-Hydroxyglutamate semialdehyde + NAD+ + H2O (R05051, EC 1.2.1.88). Catalysed by RHH-type transcriptional regulator, proline utilization regulon repressor / proline dehydrogenase / delta 1-pyrroline-5-carboxylate dehydrogenase: putA.
- L-1-Pyrroline-3-hydroxy-5-carboxylate => L-erythro-4-Hydroxyglutamate. L-1-Pyrroline-3-hydroxy-5-carboxylate + NAD+ + 2 H2O <=> L-erythro-4-Hydroxyglutamate + NADH + H+ (R04444, EC 1.2.1.88). Catalysed by RHH-type transcriptional regulator, proline utilization regulon repressor / proline dehydrogenase / delta 1-pyrroline-5-carboxylate dehydrogenase: putA.
- L-1-Pyrroline-3-hydroxy-5-carboxylate => L-erythro-4-Hydroxyglutamate. L-1-Pyrroline-3-hydroxy-5-carboxylate + NADP+ + 2 H2O <=> L-erythro-4-Hydroxyglutamate + NADPH + H+ (R04445, EC 1.2.1.88). Catalysed by RHH-type transcriptional regulator, proline utilization regulon repressor / proline dehydrogenase / delta 1-pyrroline-5-carboxylate dehydrogenase: putA.
- Peptide => L-Proline. Peptide + H2O <=> L-Proline + Peptide (R00135, EC 3.4.11.5). Catalysed by proline iminopeptidase: pip (PU634_16310).
- Carboxynorspermidine => Norspermidine. Carboxynorspermidine <=> Norspermidine + CO2 (R09082, EC 4.1.1.96). Catalysed by carboxynorspermidine decarboxylase: PU634_16440.

This pathway is Arginine and proline metabolism - Oceanimonas pelagia.
KEGG pathway ope00330
Class: Metabolism > Amino acid metabolism

Modules complete in this genome
- GABA biosynthesis, prokaryotes, putrescine => GABA (M00136)
- Proline biosynthesis, glutamate => proline (M00015)
- Proline degradation, proline => glutamate (M00970)
